A KEGG organism pathway
Organism: Flammeovirga sp. MY04 (Prokaryotes > Bacteria > Bacteroidota > Flammeovirga)
Genes are placed on KEGG's reference pathway by orthology. The organism may not use every step.

Reaction sequence 1
1) Acetyl-CoA + Oxaloacetate <=> Citrate. Citrate + CoA <=> Acetyl-CoA + H2O + Oxaloacetate (R00351, EC 2.3.3.1). Catalysed by citrate synthase: MY04_1155.
2) Citrate <=> Isocitrate. Citrate <=> cis-Aconitate + H2O (R01325, EC 4.2.1.3). Catalysed by aconitate hydratase 2 / 2-methylisocitrate dehydratase: MY04_4893. Then: Isocitrate <=> cis-Aconitate + H2O (R01900, EC 4.2.1.3). Catalysed by aconitate hydratase 2 / 2-methylisocitrate dehydratase: MY04_4893. Alternatively: Citrate <=> Isocitrate (R01324, EC 4.2.1.3). Catalysed by aconitate hydratase 2 / 2-methylisocitrate dehydratase: MY04_4893.
3) Isocitrate => 2-Oxoglutarate. Isocitrate + NADP+ <=> Oxalosuccinate + NADPH + H+ (R01899, EC 1.1.1.42). Catalysed by isocitrate dehydrogenase: MY04_0177. Then: Oxalosuccinate <=> 2-Oxoglutarate + CO2 (R00268, EC 1.1.1.42). Catalysed by isocitrate dehydrogenase: MY04_0177. Alternatively: Isocitrate + NADP+ <=> 2-Oxoglutarate + CO2 + NADPH + H+ (R00267, EC 1.1.1.42). Catalysed by isocitrate dehydrogenase: MY04_0177.
4) 2-Oxoglutarate + Enzyme N6-(lipoyl)lysine => [Dihydrolipoyllysine-residue succinyltransferase] S-succinyldihydrolipoyllysine. 2-Oxoglutarate + Thiamin diphosphate <=> 3-Carboxy-1-hydroxypropyl-ThPP + CO2 (R00621, EC 1.2.4.2). Catalysed by 2-oxoglutarate dehydrogenase E1 component: MY04_1445. Then: 3-Carboxy-1-hydroxypropyl-ThPP + Enzyme N6-(lipoyl)lysine <=> [Dihydrolipoyllysine-residue succinyltransferase] S-succinyldihydrolipoyllysine + Thiamin diphosphate (R03316, EC 1.2.4.2). Catalysed by 2-oxoglutarate dehydrogenase E1 component: MY04_1445. Alternatively: 2-Oxoglutarate + Enzyme N6-(lipoyl)lysine <=> [Dihydrolipoyllysine-residue succinyltransferase] S-succinyldihydrolipoyllysine + CO2 (R01700, EC 1.2.4.2). Catalysed by 2-oxoglutarate dehydrogenase E1 component: MY04_1445.
5) [Dihydrolipoyllysine-residue succinyltransferase] S-succinyldihydrolipoyllysine <=> Succinyl-CoA + Enzyme N6-(dihydrolipoyl)lysine. Succinyl-CoA + Enzyme N6-(dihydrolipoyl)lysine <=> CoA + [Dihydrolipoyllysine-residue succinyltransferase] S-succinyldihydrolipoyllysine (R02570, EC 2.3.1.61). Catalysed by 2-oxoglutarate dehydrogenase E2 component (dihydrolipoamide succinyltransferase): odhB (MY04_1443), MY04_2598.
6) Enzyme N6-(dihydrolipoyl)lysine <=> Enzyme N6-(lipoyl)lysine. Enzyme N6-(dihydrolipoyl)lysine + NAD+ <=> Enzyme N6-(lipoyl)lysine + NADH + H+ (R07618, EC 1.8.1.4). Catalysed by dihydrolipoyl dehydrogenase: lpdA (MY04_1442), lpdA (MY04_3478).
7) Succinyl-CoA <=> Succinate. ATP + Succinate + CoA <=> ADP + Orthophosphate + Succinyl-CoA (R00405, EC 6.2.1.5). Catalysed by succinyl-CoA synthetase alpha subunit: sucD (MY04_2413); succinyl-CoA synthetase beta subunit: sucC (MY04_1153).
8) Succinate <=> Fumarate. Quinone + Succinate <=> Hydroquinone + Fumarate (R02164, EC 1.3.5.1). Catalysed by succinate dehydrogenase flavoprotein subunit: MY04_0266; succinate dehydrogenase iron-sulfur subunit: MY04_0267; succinate dehydrogenase cytochrome b subunit: MY04_0265.
9) Fumarate <=> (S)-Malate. (S)-Malate <=> Fumarate + H2O (R01082, EC 4.2.1.2). Catalysed by fumarate hydratase, class I: MY04_3047.
10) (S)-Malate <=> Oxaloacetate. (S)-Malate + NAD+ <=> Oxaloacetate + NADH + H+ (R00342, EC 1.1.1.37). Catalysed by malate dehydrogenase: mdh (MY04_1163).

Reaction sequence 2
1) Pyruvate + Thiamin diphosphate => 2-(alpha-Hydroxyethyl)thiamine diphosphate. Pyruvate + Thiamin diphosphate <=> 2-(alpha-Hydroxyethyl)thiamine diphosphate + CO2 (R00014, EC 1.2.4.1). Catalysed by pyruvate dehydrogenase E1 component subunit alpha: pdhA (MY04_3290); pyruvate dehydrogenase E1 component subunit beta: MY04_3773.
2) 2-(alpha-Hydroxyethyl)thiamine diphosphate + Enzyme N6-(lipoyl)lysine <=> [Dihydrolipoyllysine-residue acetyltransferase] S-acetyldihydrolipoyllysine + Thiamin diphosphate (R03270, EC 1.2.4.1). Catalysed by pyruvate dehydrogenase E1 component subunit alpha: pdhA; pyruvate dehydrogenase E1 component subunit beta: MY04_3773.
3) [Dihydrolipoyllysine-residue acetyltransferase] S-acetyldihydrolipoyllysine <=> Acetyl-CoA + Enzyme N6-(dihydrolipoyl)lysine. Acetyl-CoA + Enzyme N6-(dihydrolipoyl)lysine <=> CoA + [Dihydrolipoyllysine-residue acetyltransferase] S-acetyldihydrolipoyllysine (R02569, EC 2.3.1.12). Catalysed by pyruvate dehydrogenase E2 component (dihydrolipoyllysine-residue acetyltransferase): MY04_0148.
* Alternative to steps 1-3: Pyruvate => Acetyl-CoA. Pyruvate + CoA + NAD+ <=> Acetyl-CoA + CO2 + NADH + H+ (R00209, EC 1.2.1.104). Catalysed by pyruvate dehydrogenase E1 component subunit alpha: pdhA; pyruvate dehydrogenase E1 component subunit beta: MY04_3773; dihydrolipoyl dehydrogenase: lpdA; pyruvate dehydrogenase E2 component (dihydrolipoyllysine-residue acetyltransferase): MY04_0148. Alternatively: 2 Reduced ferredoxin + Acetyl-CoA + CO2 + 2 H+ <=> 2 Oxidized ferredoxin + Pyruvate + CoA (R01196, EC 1.2.7.1). Catalysed by pyruvate-ferredoxin/flavodoxin oxidoreductase: MY04_4907. Alternatively: Pyruvate + CoA + Oxidized flavodoxin <=> Acetyl-CoA + CO2 + Reduced flavodoxin (R10866, EC 1.2.8.1). Catalysed by pyruvate-ferredoxin/flavodoxin oxidoreductase: MY04_4907.
4) Enzyme N6-(dihydrolipoyl)lysine <=> Enzyme N6-(lipoyl)lysine. Reaction R07618 (lpdA), as in step 6 of reaction sequence 1.

Further reactions
* Oxaloacetate => Phosphoenolpyruvate. ATP + Oxaloacetate <=> ADP + Phosphoenolpyruvate + CO2 (R00341, EC 4.1.1.49). Catalysed by phosphoenolpyruvate carboxykinase (ATP): pckA (MY04_0323).
* Pyruvate => Oxaloacetate. ATP + Pyruvate + HCO3- <=> ADP + Orthophosphate + Oxaloacetate (R00344, EC 6.4.1.1). Catalysed by pyruvate carboxylase subunit B: MY04_1147, MY04_3689.

Compounds on the reference map, across all species
Pyruvate; Acetyl-CoA; 2-Oxoglutarate; Oxaloacetate; Succinate; Thiamin diphosphate; Phosphoenolpyruvate; Succinyl-CoA; Fumarate; (S)-Malate; Citrate; Isocitrate; cis-Aconitate; 2-(alpha-Hydroxyethyl)thiamine diphosphate; Oxalosuccinate; 3-Carboxy-1-hydroxypropyl-ThPP; Enzyme N6-(lipoyl)lysine; Enzyme N6-(dihydrolipoyl)lysine; [Dihydrolipoyllysine-residue succinyltransferase] S-succinyldihydrolipoyllysine; [Dihydrolipoyllysine-residue acetyltransferase] S-acetyldihydrolipoyllysine

This pathway is Citrate cycle (TCA cycle) - Flammeovirga sp. MY04.
KEGG pathway flm00020
Class: Metabolism > Carbohydrate metabolism

The citrate cycle (TCA cycle, Krebs cycle) is an important aerobic pathway for the final steps of the oxidation of carbohydrates and fatty acids. The cycle starts with acetyl-CoA, the activated form of acetate, derived from glycolysis and pyruvate oxidation for carbohydrates and from beta oxidation of fatty acids. The two-carbon acetyl group in acetyl-CoA is transferred to the four-carbon compound of oxaloacetate to form the six-carbon compound of citrate. In a series of reactions two carbons in citrate are oxidized to CO2 and the reaction pathway supplies NADH for use in the oxidative phosphorylation and other metabolic processes. The pathway also supplies important precursor metabolites including 2-oxoglutarate. At the end of the cycle the remaining four-carbon part is transformed back to oxaloacetate. According to the genome sequence data, many organisms seem to lack genes for the full cycle, but contain genes for specific segments.

Modules complete in this genome
* Citrate cycle, first carbon oxidation, oxaloacetate => 2-oxoglutarate (M00010)
* Citrate cycle, second carbon oxidation, 2-oxoglutarate => oxaloacetate (M00011)
* Gluconeogenesis, oxaloacetate => fructose-6P (M00003)
* Citrate cycle (TCA cycle, Krebs cycle) (M00009)
* Pyruvate oxidation, pyruvate => acetyl-CoA (M00307)

Related pathways
* Glycolysis / Gluconeogenesis; Ascorbate and aldarate metabolism; Fatty acid biosynthesis; Fatty acid degradation; Oxidative phosphorylation; Arginine biosynthesis; Alanine, aspartate and glutamate metabolism; Valine, leucine and isoleucine degradation; Tyrosine metabolism; D-Amino acid metabolism; Glyoxylate and dicarboxylate metabolism
